Novobiocin biosynthesis - Agrobacterium cucumeris
KEGG pathway acuc00401
Organism: Agrobacterium cucumeris (Prokaryotes > Bacteria > Alphaproteobacteria > Agrobacterium)
The steps and any description are KEGG's general ones. This genome's genes are matched to them by orthology.
Class: Metabolism > Biosynthesis of other secondary metabolites

## Reactions
* L-Tyrosine <=> 3-(4-Hydroxyphenyl)pyruvate. L-Tyrosine + 2-Oxoglutarate <=> 3-(4-Hydroxyphenyl)pyruvate + L-Glutamate (R00734, EC 2.6.1.1, 2.6.1.9). Catalysed by aspartate aminotransferase: KZ699_09435, KZ699_19410; histidinol-phosphate aminotransferase: KZ699_03705, hisC (KZ699_16480), hisC (KZ699_18135).
* Prephenate => 3-(4-Hydroxyphenyl)pyruvate. Prephenate + NAD+ <=> 3-(4-Hydroxyphenyl)pyruvate + CO2 + NADH + H+ (R01728, EC 1.3.1.12). Catalysed by cyclohexadieny/prephenate dehydrogenase: KZ699_18130.
